A pathway in Sus scrofa.

Interactions (the order is not curated; it follows the arrows of the diagram):
1. TNF binds TNFRSF1A
2. TNFRSF1A leads to SMPD3 {P} (dashed line; PMID 33033337)
3. Palmitate -- Palmitate [skeletal muscle cell] (catalysed by CD36 (LOC100511343))
4. Palmitate [skeletal muscle cell] is converted to Palmitoyl-CoA [skeletal muscle cell] (catalysed by ACSL1 [skeletal muscle cell]; PMID 4722436)
5. Palmitoyl-CoA [skeletal muscle cell] is converted to ceramide [skeletal muscle cell] (promoted by [Sphingolipid pathway] [skeletal muscle cell])
6. Palmitoyl-CoA [skeletal muscle cell] stimulates PRKAG3 {P} [skeletal muscle cell] (inhibited by OA [skeletal muscle cell]; PMID 29290500)
7. ceramide [skeletal muscle cell] is converted to Sphingomyelin [skeletal muscle cell] (PMID 33738905)
8. ceramide [skeletal muscle cell] stimulates ER Stress [endoplasmic reticulum]
9. ceramide [skeletal muscle cell] inhibits Insulin promoter (MAFA, PDX1) (PMID 25814122)
10. ceramide [skeletal muscle cell] inhibits [Fatty Acid Oxidation] [mitochondria] (this step stimulates ROS [skeletal muscle cell])
11. ceramide [skeletal muscle cell] stimulates PRKCZ [skeletal muscle cell]
12. Sphingomyelin [skeletal muscle cell] is converted to ceramide [skeletal muscle cell] (catalysed by SMPD3 {P}; PMID 33738905)
13. PRKAG3 {P} [skeletal muscle cell] stimulates CPT1B [mitochondria] (PMID 29290500)
14. PRKAG3 {P} [skeletal muscle cell] inhibits ER Stress [endoplasmic reticulum]
15. PRKAG3 {P} [skeletal muscle cell] stimulates RPS6KB1 [skeletal muscle cell]
16. CPT1B [mitochondria] stimulates [Fatty Acid Oxidation] [mitochondria]
17. Oleic acid -- OA [skeletal muscle cell] (catalysed by CD36 (LOC100511343))
18. OA [skeletal muscle cell] leads to CPT1B [mitochondria] (dashed line; PMID 23329830)
19. ROS [skeletal muscle cell] leads to [Oxidative stress response] [skeletal muscle cell]
20. (TRAF1, ICAM2 (ERN1) {P}) stimulates (MAPK8, EIF2AK2)
21. (IRS1 {pY}, IRS2) is converted to (IRS1 {pS, pY}, IRS2) (stimulated by RPS6KB1 [skeletal muscle cell], (MAPK8, EIF2AK2); PMID 29290500)
22. (IRS1 {pS, pY}, IRS2) stimulates PIK3R1 [skeletal muscle cell] (PMID 33738905)
23. PIK3R1 [skeletal muscle cell] stimulates AKT1 {P} [skeletal muscle cell] (inhibited by (PPP2CA, PRKCZ); PMID 33738905, 29290500)
24. INS -- INSR [skeletal muscle cell]
25. glucose acts on the receptor SLC2A4 [skeletal muscle cell]
26. SLC2A4 [skeletal muscle cell] is converted to [GLUT4 translocation] [skeletal muscle cell] (stimulated by AKT1 {P} [skeletal muscle cell]; PMID 33738905)

Genes and proteins (23): TRAF1, CPT1B, RPS6KB1, ACSL1, MAPK8, TNFRSF1A, LOC100511343, SLC2A4, ERN1, IRS1, IRS2, INSR, PPP2CA, PRKCZ, TNF, AKT1, PIK3R1, MAFA, INS, EIF2AK2, SMPD3, PDX1, PRKAG3

Metabolites: ROS (ChEBI 26523), Palmitate (CHEBI:15756), Sphingomyelin (CHEBI:89490), ceramide (CHEBI:52639), Palmitoyl-CoA (CHEBI:15525), glucose (CHEBI:17234), Oleic acid (HMDB0000207), OA (HMDB0000207)

This is the pathway: Roles of ceramides in development of insulin resistance
Organism: Sus scrofa. WikiPathways WP5181.
This pathway was inferred from Homo sapiens pathway WP5181.gpml (WP5181_r134495) with a 100.0% conversion rate.
Classified as: type 2 diabetes mellitus pathway; insulin signaling pathway; cell of skeletal muscle; atherosclerosis; diabetes mellitus; obesity

Ceramides and insulin resistance are connectedd. Ceramides are accumulated in tissues due to an excess of saturated fatty acids. In obese subjects, the amount of ceramides found in skeletal muscles is nearly double that of healthy subjects. 

Ceramides are produced mostly by the sphingolipid pathway. Besides the sphingolipid pathway, ceramides are also produced by the hydrolysis of sphingomyelin with the catalysis of nSMase2. 

In the cell, ceramides play a role in insulin resistance. Ceramides inhibit the binding of PDX-1 and MAFA transcription factors to insulin promoter. Ceramides cause ER stress, which activates extracellular signal-regulated kinase MAPK8 and EIF2AK2. This leads to the upregulation of serine phosphorylation while downregulating tyrosine phosphorylation of IRS-1. That, in turn, leads to the inhibition of recruitment and activation of PI3K. This leads to a downregulation in AKT1, an enzyme that stimulates the translocation of GLUT4. Ceramides also impair mitochondria functions and inhibit fatty acid oxidation, eventually leading to ROS and inflammation. Ceramides activate protein PP2A, which promotes the dephosphorylation of AKT1. PKCζ is also activated by ceramides to inhibit the activity of AKT1. 

Moreover, palmitoyl-CoA downregulates the phosphorylation of AMPK, which leads to the increase of ER stress in the cell and decreases in fatty acid oxidation. 

On the other hand, oleic acid inhibits the downregulation of AMPK caused by palmitoyl-CoA. Oleic acid also increases the expression of CPT1B, stimulating the fatty acid oxidation to reduce the inflammation in the cell.

Linked pathways: Oxidative stress response; Fatty Acid Oxidation; GLUT4 translocation; Sphingolipid pathway
Diagram labels: Legend; Skeletal muscle cell; Metabolite; Protein; Pathway
Notes on components:
- ACSL1: The activation is catalyzed by palmitoyl-coenzyme A synthetase
- PPP2CA: Serine/threonine-protein phosphatase 2A catalytic subunit alpha isoform
- PRKCZ: Serine/threonine-protein phosphatase 2A catalytic subunit alpha isoform
- PIK3R1: PI3K subunit alpha
- EIF2AK2: Eukaryotic Translation Initiation Factor 2 Alpha Kinase 2
- SMPD3 {P}: Sphingomyelin phosphodiesterase 2
Literature for components:
- TRAF1: PMID 26078196
- CPT1B: PMID 19553926
- ICAM2 (ERN1) {P}: PMID 26078196
- IRS1 {pS, pY}: PMID 20182627
- MAFA: PMID 25814122
- SMPD3 {P}: PMID 33738905
- PDX1: PMID 25814122
- PRKAG3 {P}: PMID 24037260
- IRS1 {pY}: PMID 20182627
References:
- Bar-Tana J et al. (1973) Palmitoyl-coenzyme A synthetase. Mechanism of reaction. Biochem J. PMID 4722436
- Miljkovic I et al. (2009) Association of the CPT1B gene with skeletal muscle fat infiltration in Afro-Caribbean men. Obesity (Silver Spring). PMID 19553926
- Kaneto H et al. (2010) Role of reactive oxygen species in the progression of type 2 diabetes and atherosclerosis. Mediators Inflamm. PMID 20182627
- Palomer X et al. (2018) Palmitic and Oleic Acid: The Yin and Yang of Fatty Acids in Type 2 Diabetes Mellitus. Trends Endocrinol Metab. PMID 29290500
- Lim JH et al. (2013) Oleic acid stimulates complete oxidation of fatty acids through protein kinase A-dependent activation of SIRT1-PGC1α complex. J Biol Chem. PMID 23329830
- Bellini L et al. (2015) Targeting sphingolipid metabolism in the treatment of obesity/type 2 diabetes. Expert Opin Ther Targets. PMID 25814122
- Pinter K et al. (2013) Localisation of AMPK γ subunits in cardiac and skeletal muscles. J Muscle Res Cell Motil. PMID 24037260
- Kirwan JP (2013) Plasma ceramides target skeletal muscle in type 2 diabetes. Diabetes. PMID 23349544
- Al-Rashed F et al. (2020) Neutral sphingomyelinase 2 regulates inflammatory responses in monocytes/macrophages induced by TNF-α. Sci Rep. PMID 33033337
- Salvadó L et al. (2015) Targeting endoplasmic reticulum stress in insulin resistance. Trends Endocrinol Metab. PMID 26078196
- Sindhu S et al. (2021) Neutral sphingomyelinase-2 and cardiometabolic diseases. Obes Rev. PMID 33738905